Organism: Musa acuminata
Source: MapMan bin assignment (PLAZA 5.0)

Genes assigned to this bin (1):
- Ma04_g23250

MapMan bin: RNA biosynthesis > RNA polymerase II-dependent transcription > transcription initiation > TFIIh basal transcription factor complex > core module > component SSL1
Identifier: 15.3.3.5.1.2
Parent bin: RNA biosynthesis > RNA polymerase II-dependent transcription > transcription initiation > TFIIh basal transcription factor complex > core module
